# Virion - Hepatitis viruses - Chondrus crispus (carragheen)
KEGG pathway ccp03272
Organism: Chondrus crispus (carragheen) (Eukaryotes > Plants > Red algae > Florideophyceae)
Projected from a reference pathway through KEGG orthologs, so not all of it need apply to this organism.
Only part of this genome's gene assignments is listed here.
Class: Genetic Information Processing > Information processing in viruses

## Genes
* CHC_T00004599001: hypothetical protein [K12183]
* CHC_T00000673001: hypothetical protein [K12194]
* CHC_T00005160001: hypothetical protein [K12200]
